CTP biosynthesis via de novo pathway in Trogon melanurus

Class: Pyrimidine metabolism. Proteins placed by automatic annotation (unreviewed entries).

Sub-pathway: CTP from UDP
Step 2 of 2: CTP synthase (glutamine hydrolyzing) (EC 6.3.4.2). Genes: Ctps2 (TROMEL_R01200, A0A7L0EH41), Ctps1 (TROMEL_R04299, A0A7L0EML1)
  UTP + L-glutamine + ATP + H2O = CTP + L-glutamate + ADP + phosphate + 2 H(+) [RHEA:26426]
